Sucrose metabolism in Leersia perrieri

Class: Glycan biosynthesis. Proteins placed by automatic annotation (unreviewed entries).

Other members. Genes: LPERR02G17550 (A0A0D9VHG8), LPERR03G04680 (A0A0D9VQ16), LPERR12G17140 (A0A0D9Y1Y3)
